Organism: Musa acuminata
Source: MapMan bin assignment (PLAZA 5.0)

Genes assigned to this bin (3):
- Ma02_g18610
- Ma06_g02520
- Ma07_g08710

MapMan bin: Phytohormone action > abscisic acid > transport > abscisic acid transporter (AIT)
Identifier: 11.1.4.1
Parent bin: Phytohormone action > abscisic acid > transport
